# Cell cycle organisation > DNA replication > elongation > DNA-tracking platform > PCNA sliding clamp loader complex > component RFC5

Organism: Aquilegia oxysepala
Source: MapMan bin assignment (PLAZA 5.0)

Genes assigned to this bin (1):
- Aqoxy6G00254

Identifier: 13.2.3.4.2.5
Parent bin: Cell cycle organisation > DNA replication > elongation > DNA-tracking platform > PCNA sliding clamp loader complex
